# RNA biosynthesis > transcriptional regulation > transcription factor (CAMTA)

Organism: Phyllostachys edulis
Source: MapMan bin assignment (PLAZA 5.0)

Genes assigned to this bin (14):
- PH02Gene05448
- PH02Gene05785
- PH02Gene07259
- PH02Gene08544
- PH02Gene13100
- PH02Gene14953
- PH02Gene15267
- PH02Gene16049
- PH02Gene18220
- PH02Gene36566
- PH02Gene37813
- PH02Gene40726
- PH02Gene42704
- PH02Gene50994

Identifier: 15.5.26
Parent bin: RNA biosynthesis > transcriptional regulation
